MapMan bin: Protein biosynthesis > ribosome biogenesis > small ribosomal subunit (SSU) > SSU proteome
Species: Prasinoderma coloniale
Database: MapMan bin assignment (PLAZA 5.0)
Identifier: 17.1.3.1
Parent bin: Protein biosynthesis > ribosome biogenesis > small ribosomal subunit (SSU)
Child terms with annotated genes: Protein biosynthesis > ribosome biogenesis > small ribosomal subunit (SSU) > SSU proteome > component RPSa (1); Protein biosynthesis > ribosome biogenesis > small ribosomal subunit (SSU) > SSU proteome > component RPS9 (1); Protein biosynthesis > ribosome biogenesis > small ribosomal subunit (SSU) > SSU proteome > component RPS10 (1); Protein biosynthesis > ribosome biogenesis > small ribosomal subunit (SSU) > SSU proteome > component RPS11 (1); Protein biosynthesis > ribosome biogenesis > small ribosomal subunit (SSU) > SSU proteome > component RPS12 (1); Protein biosynthesis > ribosome biogenesis > small ribosomal subunit (SSU) > SSU proteome > component RPS13 (1); Protein biosynthesis > ribosome biogenesis > small ribosomal subunit (SSU) > SSU proteome > component RPS14 (1); Protein biosynthesis > ribosome biogenesis > small ribosomal subunit (SSU) > SSU proteome > component RPS15 (1); Protein biosynthesis > ribosome biogenesis > small ribosomal subunit (SSU) > SSU proteome > component RPS15a (1); Protein biosynthesis > ribosome biogenesis > small ribosomal subunit (SSU) > SSU proteome > component RPS16 (1); Protein biosynthesis > ribosome biogenesis > small ribosomal subunit (SSU) > SSU proteome > component RPS17 (1); Protein biosynthesis > ribosome biogenesis > small ribosomal subunit (SSU) > SSU proteome > component RPS2 (1); Protein biosynthesis > ribosome biogenesis > small ribosomal subunit (SSU) > SSU proteome > component RPS18 (1); Protein biosynthesis > ribosome biogenesis > small ribosomal subunit (SSU) > SSU proteome > component RPS19 (1); Protein biosynthesis > ribosome biogenesis > small ribosomal subunit (SSU) > SSU proteome > component RPS20 (1); Protein biosynthesis > ribosome biogenesis > small ribosomal subunit (SSU) > SSU proteome > component RPS21 (1); Protein biosynthesis > ribosome biogenesis > small ribosomal subunit (SSU) > SSU proteome > component RPS23 (1); Protein biosynthesis > ribosome biogenesis > small ribosomal subunit (SSU) > SSU proteome > component RPS24 (1); Protein biosynthesis > ribosome biogenesis > small ribosomal subunit (SSU) > SSU proteome > component RPS25 (1); Protein biosynthesis > ribosome biogenesis > small ribosomal subunit (SSU) > SSU proteome > component RPS26 (1); Protein biosynthesis > ribosome biogenesis > small ribosomal subunit (SSU) > SSU proteome > component RPS27 (1); Protein biosynthesis > ribosome biogenesis > small ribosomal subunit (SSU) > SSU proteome > component RPS3 (1); Protein biosynthesis > ribosome biogenesis > small ribosomal subunit (SSU) > SSU proteome > component RPS28 (1); Protein biosynthesis > ribosome biogenesis > small ribosomal subunit (SSU) > SSU proteome > component RPS29 (1); Protein biosynthesis > ribosome biogenesis > small ribosomal subunit (SSU) > SSU proteome > component RPS30 (1); Protein biosynthesis > ribosome biogenesis > small ribosomal subunit (SSU) > SSU proteome > associated component RACK1 (1); Protein biosynthesis > ribosome biogenesis > small ribosomal subunit (SSU) > SSU proteome > component RPS3a (1); Protein biosynthesis > ribosome biogenesis > small ribosomal subunit (SSU) > SSU proteome > component RPS4 (1); Protein biosynthesis > ribosome biogenesis > small ribosomal subunit (SSU) > SSU proteome > component RPS5 (1); Protein biosynthesis > ribosome biogenesis > small ribosomal subunit (SSU) > SSU proteome > component RPS6 (1); Protein biosynthesis > ribosome biogenesis > small ribosomal subunit (SSU) > SSU proteome > component RPS7 (1); Protein biosynthesis > ribosome biogenesis > small ribosomal subunit (SSU) > SSU proteome > component RPS8 (1)

Protein biosynthesis > ribosome biogenesis > small ribosomal subunit (SSU) > SSU proteome > component RPSa (1):
- PRCOL_00006501

Protein biosynthesis > ribosome biogenesis > small ribosomal subunit (SSU) > SSU proteome > component RPS9 (1):
PRCOL_00001698

Protein biosynthesis > ribosome biogenesis > small ribosomal subunit (SSU) > SSU proteome > component RPS10 (1):
PRCOL_00006312

Protein biosynthesis > ribosome biogenesis > small ribosomal subunit (SSU) > SSU proteome > component RPS11 (1):
- PRCOL_00003966

Protein biosynthesis > ribosome biogenesis > small ribosomal subunit (SSU) > SSU proteome > component RPS12 (1):
- PRCOL_00006177

Protein biosynthesis > ribosome biogenesis > small ribosomal subunit (SSU) > SSU proteome > component RPS13 (1):
- PRCOL_00005655

Protein biosynthesis > ribosome biogenesis > small ribosomal subunit (SSU) > SSU proteome > component RPS14 (1):
- PRCOL_00003177

Protein biosynthesis > ribosome biogenesis > small ribosomal subunit (SSU) > SSU proteome > component RPS15 (1):
PRCOL_00007002

Protein biosynthesis > ribosome biogenesis > small ribosomal subunit (SSU) > SSU proteome > component RPS15a (1):
- PRCOL_00002827

Protein biosynthesis > ribosome biogenesis > small ribosomal subunit (SSU) > SSU proteome > component RPS16 (1):
PRCOL_00000297

Protein biosynthesis > ribosome biogenesis > small ribosomal subunit (SSU) > SSU proteome > component RPS17 (1):
PRCOL_00002413

Protein biosynthesis > ribosome biogenesis > small ribosomal subunit (SSU) > SSU proteome > component RPS2 (1):
- PRCOL_00003943

Protein biosynthesis > ribosome biogenesis > small ribosomal subunit (SSU) > SSU proteome > component RPS18 (1):
PRCOL_00001422

Protein biosynthesis > ribosome biogenesis > small ribosomal subunit (SSU) > SSU proteome > component RPS19 (1):
- PRCOL_00004296

Protein biosynthesis > ribosome biogenesis > small ribosomal subunit (SSU) > SSU proteome > component RPS20 (1):
PRCOL_00002469

Protein biosynthesis > ribosome biogenesis > small ribosomal subunit (SSU) > SSU proteome > component RPS21 (1):
PRCOL_00004081

Protein biosynthesis > ribosome biogenesis > small ribosomal subunit (SSU) > SSU proteome > component RPS23 (1):
PRCOL_00000649

Protein biosynthesis > ribosome biogenesis > small ribosomal subunit (SSU) > SSU proteome > component RPS24 (1):
- PRCOL_00004248

Protein biosynthesis > ribosome biogenesis > small ribosomal subunit (SSU) > SSU proteome > component RPS25 (1):
PRCOL_00001699

Protein biosynthesis > ribosome biogenesis > small ribosomal subunit (SSU) > SSU proteome > component RPS26 (1):
PRCOL_00006079

Protein biosynthesis > ribosome biogenesis > small ribosomal subunit (SSU) > SSU proteome > component RPS27 (1):
PRCOL_00002588

Protein biosynthesis > ribosome biogenesis > small ribosomal subunit (SSU) > SSU proteome > component RPS3 (1):
- PRCOL_00005678

Protein biosynthesis > ribosome biogenesis > small ribosomal subunit (SSU) > SSU proteome > component RPS28 (1):
PRCOL_00005941

Protein biosynthesis > ribosome biogenesis > small ribosomal subunit (SSU) > SSU proteome > component RPS29 (1):
- PRCOL_00005211

Protein biosynthesis > ribosome biogenesis > small ribosomal subunit (SSU) > SSU proteome > component RPS30 (1):
PRCOL_00007104

Protein biosynthesis > ribosome biogenesis > small ribosomal subunit (SSU) > SSU proteome > associated component RACK1 (1):
PRCOL_00006176

Protein biosynthesis > ribosome biogenesis > small ribosomal subunit (SSU) > SSU proteome > component RPS3a (1):
PRCOL_00001213

Protein biosynthesis > ribosome biogenesis > small ribosomal subunit (SSU) > SSU proteome > component RPS4 (1):
PRCOL_00006617

Protein biosynthesis > ribosome biogenesis > small ribosomal subunit (SSU) > SSU proteome > component RPS5 (1):
- PRCOL_00000810

Protein biosynthesis > ribosome biogenesis > small ribosomal subunit (SSU) > SSU proteome > component RPS6 (1):
- PRCOL_00004892

Protein biosynthesis > ribosome biogenesis > small ribosomal subunit (SSU) > SSU proteome > component RPS7 (1):
PRCOL_00006379

Protein biosynthesis > ribosome biogenesis > small ribosomal subunit (SSU) > SSU proteome > component RPS8 (1):
- PRCOL_00001216
